# Angptl4
Organism: Mus musculus (translated from human by orthology)
Modification: phosphorylation
Evidence: text mining, prediction, high-throughput screens or automatic expansion of pathway diagrams; not curated as such by hand; the effect may be indirect
Protein name: Angiopoietin-related protein 4

Proteins and sites reported downstream:
1. Egfr: Tyr1092 [REACH; PMID 31717924]